Pyridoxal phosphate biosynthesis in Barnesiella viscericola DSM 18177 C46

Genome GCF_000512915.1 (Bacteroidota); 4 of 8 orthologous groups present.

- PdxB, 4-phosphoerythronate dehydrogenase (COG1052; EC 1.1.1.290): BARVI_RS01760 (WP_051401138.1, 333 aa)
- dxs, Deoxyxylulose-5-phosphate synthase (COG1154; EC 2.2.1.7): BARVI_RS12495 (WP_025279520.1, 632 aa)
- pdxA, 4-hydroxy-L-threonine phosphate dehydrogenase PdxA (COG1995; EC 1.1.1.262): BARVI_RS04795 (WP_025278139.1, 366 aa)
- pdxJ, Pyridoxine 5'-phosphate synthase PdxJ (COG0854; EC 2.6.99.2): BARVI_RS08880 (WP_025278896.1, 237 aa)
Not found in this genome: pdxK (COG2240), pdxH (COG0259), SNZ1 (COG0214), SNZ2 (COG0311)
